Organism: Eucalyptus grandis
Source: MapMan bin assignment (PLAZA 5.0)

Genes assigned to this bin (1):
- LOC104426155 (protein transport protein Sec61 subunit gamma)

MapMan bin: Protein translocation > endoplasmic reticulum > co-translational insertion system > Sec61 subcomplex > subunit gamma
Identifier: 23.3.1.3.3
Parent bin: Protein translocation > endoplasmic reticulum > co-translational insertion system > Sec61 subcomplex
